Target: Ilrun
Organism: Mus musculus (translated from human by orthology)
Evidence: text mining, prediction, high-throughput screens or automatic expansion of pathway diagrams; not curated as such by hand
Identifier: Q3TT38
Protein name: Protein ILRUN

Text-mined or predicted regulation:
Transcription factors without a cited paper, each regulates transcription of Ilrun: Cebpa, Ctcf, E2f1, E2f4, Egr1, Ets1, Fos, Foxa1, Gata2, Gata3, Hnf4a, Mitf, Runx1, Spi1, Stat1, Tfap2c [PAZAR, DoRothEA confidence D]; Ep300 [ENCODE-distal]